Siroheme biosynthesis in Roseateles saccharophilus

Class: Porphyrin-containing compound metabolism. Proteins placed by automatic annotation (unreviewed entries).

Other members. Genes: EV671_100664 (A0A4R3VC24), EV671_1003219 (A0A4R3VID9)
